RNA biosynthesis > transcriptional regulation > transcription factor (FRS/FRF)
Carpinus fangiana, MapMan bin assignment (PLAZA 5.0)

Identifier: 15.5.44
Parent bin: RNA biosynthesis > transcriptional regulation

Genes assigned to this bin (2):
- Cfa008288
- Cfa010637
